Organism: Salibacter halophilus. Proteins placed by automatic annotation (unreviewed entries).

Sub-pathway: D-alanine from L-alanine
Step 1 of 1: alanine racemase (EC 5.1.1.1). Genes: alr (F3059_11465, A0A6N6M208), alr (F3059_13105, A0A6N6M464), alr (F3059_06870, A0A6N6M852)
  L-alanine = D-alanine [RHEA:20249]

Pathway: D-alanine biosynthesis (amino-acid biosynthesis) in Salibacter halophilus.
